Glutathione metabolism in Aeromicrobium erythreum

Class: Sulfur metabolism. Proteins placed by automatic annotation (unreviewed entries).

Member: glutathione gamma-glutamate hydrolase (EC 3.4.19.13); gamma-glutamyltransferase (EC 2.3.2.2). Genes: AERYTH_12725 (A0A0U4BC98)
  an S-substituted glutathione + H2O = an S-substituted L-cysteinylglycine + L-glutamate [RHEA:59468]
  an N-terminal (5-L-glutamyl)-[peptide] + an alpha-amino acid = 5-L-glutamyl amino acid + an N-terminal L-alpha-aminoacyl-[peptide] [RHEA:23904]
  glutathione + H2O = L-cysteinylglycine + L-glutamate [RHEA:28807]
